Organism: Lepidothrix coronata. Proteins placed by automatic annotation (unreviewed entries).

Member: 3-hydroxyacyl-[acyl-carrier-protein] dehydratase (EC 4.2.1.59); 3-oxoacyl-[acyl-carrier-protein] reductase (EC 1.1.1.100); beta-ketoacyl-[acyl-carrier-protein] synthase I (EC 2.3.1.41); [acyl-carrier-protein] S-malonyltransferase (EC 2.3.1.39); enoyl-[acyl-carrier-protein] reductase (NADPH, Re-specific) (EC 1.3.1.39); enoyl-[acyl-carrier-protein] reductase (EC 1.3.1.104); oleoyl-[acyl-carrier-protein] hydrolase (EC 3.1.2.14); [acyl-carrier-protein] S-acetyltransferase (EC 2.3.1.38). Genes: FASN (A0A6J0J4L7)
  a (3R)-hydroxyacyl-[ACP] = a (2E)-enoyl-[ACP] + H2O [RHEA:13097]
  (3R)-hydroxydecanoyl-[ACP] = (2E)-decenoyl-[ACP] + H2O [RHEA:41860]
  a (3R)-hydroxyacyl-[ACP] + NADP(+) = a 3-oxoacyl-[ACP] + NADPH + H(+) [RHEA:17397]
  a fatty acyl-[ACP] + malonyl-[ACP] + H(+) = a 3-oxoacyl-[ACP] + holo-[ACP] + CO2 [RHEA:22836]
  holo-[ACP] + malonyl-CoA = malonyl-[ACP] + CoA [RHEA:41792]
  decanoyl-[ACP] + malonyl-[ACP] + H(+) = 3-oxododecanoyl-[ACP] + holo-[ACP] + CO2 [RHEA:41868]
  hexanoyl-[ACP] + malonyl-[ACP] + H(+) = 3-oxooctanoyl-[ACP] + holo-[ACP] + CO2 [RHEA:41836]
  octanoyl-[ACP] + malonyl-[ACP] + H(+) = 3-oxodecanoyl-[ACP] + holo-[ACP] + CO2 [RHEA:41852]
  dodecanoyl-[ACP] + malonyl-[ACP] + H(+) = 3-oxotetradecanoyl-[ACP] + holo-[ACP] + CO2 [RHEA:41884]
  tetradecanoyl-[ACP] + malonyl-[ACP] + H(+) = 3-oxohexadecanoyl-[ACP] + holo-[ACP] + CO2 [RHEA:41900]
  butanoyl-[ACP] + malonyl-[ACP] + H(+) = 3-oxohexanoyl-[ACP] + holo-[ACP] + CO2 [RHEA:41820]
  a 2,3-saturated acyl-[ACP] + NADP(+) = a (2E)-enoyl-[ACP] + NADPH + H(+) [RHEA:22564]
  (3R)-hydroxyhexadecanoyl-[ACP] = (2E)-hexadecenoyl-[ACP] + H2O [RHEA:41908]
  3-oxooctanoyl-[ACP] + NADPH + H(+) = (3R)-hydroxyoctanoyl-[ACP] + NADP(+) [RHEA:41840]
  3-oxohexanoyl-[ACP] + NADPH + H(+) = (3R)-hydroxyhexanoyl-[ACP] + NADP(+) [RHEA:41824]
  hexadecanoyl-[ACP] + malonyl-[ACP] + H(+) = 3-oxooctadecanoyl-[ACP] + holo-[ACP] + CO2 [RHEA:41916]
  (3R)-hydroxybutanoyl-[ACP] = (2E)-butenoyl-[ACP] + H2O [RHEA:41808]
  3-oxobutanoyl-[ACP] + NADPH + H(+) = (3R)-hydroxybutanoyl-[ACP] + NADP(+) [RHEA:41804]
  3-oxohexadecanoyl-[ACP] + NADPH + H(+) = (3R)-hydroxyhexadecanoyl-[ACP] + NADP(+) [RHEA:41904]
  (3R)-hydroxyoctanoyl-[ACP] = (2E)-octenoyl-[ACP] + H2O [RHEA:41844]
  (2E)-butenoyl-[ACP] + NADPH + H(+) = butanoyl-[ACP] + NADP(+) [RHEA:41812]
  (3R)-hydroxytetradecanoyl-[ACP] = (2E)-tetradecenoyl-[ACP] + H2O [RHEA:41892]
  (3R)-hydroxydodecanoyl-[ACP] = (2E)-dodecenoyl-[ACP] + H2O [RHEA:41876]
  (3R)-hydroxyhexanoyl-[ACP] = (2E)-hexenoyl-[ACP] + H2O [RHEA:41828]
  3-oxodecanoyl-[ACP] + NADPH + H(+) = (3R)-hydroxydecanoyl-[ACP] + NADP(+) [RHEA:41856]
  (2E)-octadecenoyl-[ACP] + NADPH + H(+) = octadecanoyl-[ACP] + NADP(+) [RHEA:41928]
  (2E)-hexenoyl-[ACP] + NADPH + H(+) = hexanoyl-[ACP] + NADP(+) [RHEA:41832]
  (2E)-hexadecenoyl-[ACP] + NADPH + H(+) = hexadecanoyl-[ACP] + NADP(+) [RHEA:41912]
  (2E)-tetradecenoyl-[ACP] + NADPH + H(+) = tetradecanoyl-[ACP] + NADP(+) [RHEA:41896]
  hexadecanoyl-[ACP] + H2O = hexadecanoate + holo-[ACP] + H(+) [RHEA:41932]
  holo-[ACP] + acetyl-CoA = acetyl-[ACP] + CoA [RHEA:41788]
  tetradecanoyl-[ACP] + H2O = tetradecanoate + holo-[ACP] + H(+) [RHEA:30123]
  (2E)-decenoyl-[ACP] + NADPH + H(+) = decanoyl-[ACP] + NADP(+) [RHEA:41864]
  (2E)-dodecenoyl-[ACP] + NADPH + H(+) = dodecanoyl-[ACP] + NADP(+) [RHEA:41880]
  3-oxododecanoyl-[ACP] + NADPH + H(+) = (3R)-hydroxydodecanoyl-[ACP] + NADP(+) [RHEA:41872]
  acetyl-[ACP] + malonyl-[ACP] + H(+) = 3-oxobutanoyl-[ACP] + holo-[ACP] + CO2 [RHEA:41800]
  3-oxotetradecanoyl-[ACP] + NADPH + H(+) = (3R)-hydroxytetradecanoyl-[ACP] + NADP(+) [RHEA:41888]
  (2E)-octenoyl-[ACP] + NADPH + H(+) = octanoyl-[ACP] + NADP(+) [RHEA:41848]
  (3R)-hydroxyoctadecanoyl-[ACP] = (2E)-octadecenoyl-[ACP] + H2O [RHEA:41924]
  3-oxooctadecanoyl-[ACP] + NADPH + H(+) = (3R)-hydroxyoctadecanoyl-[ACP] + NADP(+) [RHEA:41920]
Member: very-long-chain 3-oxoacyl-CoA synthase (EC 2.3.1.199). Genes: ELOVL7 (A0A6J0GXL9), ELOVL4 (A0A6J0HYA0), ELOVL1 (A0A6J0I1Z9)
  a very-long-chain acyl-CoA + malonyl-CoA + H(+) = a very-long-chain 3-oxoacyl-CoA + CO2 + CoA [RHEA:32727]
Member: very-long-chain 3-oxoacyl-CoA synthase (EC 2.3.1.199). Genes: ELOVL6 (A0A6J0GHL8)
  a very-long-chain acyl-CoA + malonyl-CoA + H(+) = a very-long-chain 3-oxoacyl-CoA + CO2 + CoA [RHEA:32727]
  hexadecanoyl-CoA + malonyl-CoA + H(+) = 3-oxooctadecanoyl-CoA + CO2 + CoA [RHEA:35315]
  (9Z)-octadecenoyl-CoA + malonyl-CoA + H(+) = 3-oxo-(11Z)-eicosenoyl-CoA + CO2 + CoA [RHEA:36511]
  (9Z,12Z,15Z)-octadecatrienoyl-CoA + malonyl-CoA + H(+) = (11Z,14Z,17Z)-3-oxoeicosatrienoyl-CoA + CO2 + CoA [RHEA:36523]
  (9Z,12Z)-octadecadienoyl-CoA + malonyl-CoA + H(+) = (11Z,14Z)-3-oxoicosa-11,14-dienoyl-CoA + CO2 + CoA [RHEA:36503]
  (9Z)-hexadecenoyl-CoA + malonyl-CoA + H(+) = 3-oxo-(11Z)-octadecenoyl-CoA + CO2 + CoA [RHEA:39675]
  dodecanoyl-CoA + malonyl-CoA + H(+) = 3-oxotetradecanoyl-CoA + CO2 + CoA [RHEA:60140]
  tetradecanoyl-CoA + malonyl-CoA + H(+) = 3-oxohexadecanoyl-CoA + CO2 + CoA [RHEA:39167]
Member: [acyl-carrier-protein] S-malonyltransferase (EC 2.3.1.39). Genes: MCAT (A0A6J0I617)
  holo-[ACP] + malonyl-CoA = malonyl-[ACP] + CoA [RHEA:41792]
Member: very-long-chain (3R)-3-hydroxyacyl-CoA dehydratase (EC 4.2.1.134). Genes: HACD4 (A0A6J0GI49), HACD1 (A0A6J0HF86), HACD3 (A0A6J0IG51), HACD2 (A0A6J0J8D6)
  a very-long-chain (3R)-3-hydroxyacyl-CoA = a very-long-chain (2E)-enoyl-CoA + H2O [RHEA:45812]
  (3R)-hydroxyhexadecanoyl-CoA = (2E)-hexadecenoyl-CoA + H2O [RHEA:39159]

Pathway: fatty acid biosynthesis (lipid metabolism) in Lepidothrix coronata.
